Amino acid metabolism > biosynthesis > shikimate family > tryptophan > tryptophan synthase complex > alpha subunit
Ostreococcus lucimarinus, MapMan bin assignment (Mercator4 X4, Ensembl Plants 39)

Identifier: 4.1.5.3.5.1
Parent bin: Amino acid metabolism > biosynthesis > shikimate family > tryptophan > tryptophan synthase complex

Genes assigned to this bin (1):
- OSTLU_49484 (hypothetical protein)
